Pathway: Ethylbenzene degradation - Aliisedimentitalea scapharcae
KEGG pathway asca00642
Organism: Aliisedimentitalea scapharcae (Prokaryotes > Bacteria > Alphaproteobacteria > Aliisedimentitalea)
The steps and any description are KEGG's general ones. This genome's genes are matched to them by orthology.
Class: Metabolism > Xenobiotics biodegradation and metabolism

## Reactions
* Ethylbenzene => Styrene. Ethylbenzene <=> Styrene + 2 H+ (R05424, EC 1.14.12.12). Catalysed by naphthalene 1,2-dioxygenase ferredoxin component: QEZ52_16380.
* Ethylbenzene => (S)-1-Phenylethanol. Ethylbenzene + Oxygen + NADH + H+ <=> (S)-1-Phenylethanol + NAD+ + H2O (R05425, EC 1.14.12.12). Catalysed by naphthalene 1,2-dioxygenase ferredoxin component: QEZ52_16380.
* Acetophenone => 2-Hydroxyacetophenone. 2 Acetophenone + Oxygen <=> 2 2-Hydroxyacetophenone (R05427, EC 1.14.12.12). Catalysed by naphthalene 1,2-dioxygenase ferredoxin component: QEZ52_16380.
* Benzoylacetyl-CoA => Acetyl-CoA + Benzoyl-CoA. Benzoylacetyl-CoA + CoA <=> Benzoyl-CoA + Acetyl-CoA (R05506, EC 2.3.1.16). Catalysed by acetyl-CoA acyltransferase: QEZ52_02565.
* (S)-1-Phenylethanol => Acetophenone. (S)-1-Phenylethanol + Oxygen + NADH + H+ <=> Acetophenone + NAD+ + 2 H2O (R05426, EC 1.14.12.12). Catalysed by naphthalene 1,2-dioxygenase ferredoxin component: QEZ52_16380.
